Pathway: Carbon fixation pathways in prokaryotes - Candidatus Electrothrix communis
KEGG pathway ecom00720
Organism: Candidatus Electrothrix communis (Prokaryotes > Bacteria > Thermodesulfobacteriota > Electrothrix)
Derived from the reference map by orthology, which does not show that the pathway is active here.
Class: Metabolism > Energy metabolism

[Phosphate acetyltransferase-acetate kinase pathway, acetyl-CoA => acetate (module M00579, complete in this genome)]
1) Acetyl-CoA <=> Acetyl phosphate. Acetyl-CoA + Orthophosphate <=> CoA + Acetyl phosphate (R00230, EC 2.3.1.8). Catalysed by phosphate acetyltransferase: pta (QTN59_01375).
2) Acetyl phosphate <=> Acetate. ATP + Acetate <=> ADP + Acetyl phosphate (R00315, EC 2.7.2.1). Catalysed by acetate kinase: QTN59_01370.

[Reductive citrate cycle (Arnon-Buchanan cycle) (module M00173, partly present)]
1) Acetyl-CoA => Pyruvate. 2 Reduced ferredoxin + Acetyl-CoA + CO2 + 2 H+ <=> 2 Oxidized ferredoxin + Pyruvate + CoA (R01196, EC 1.2.7.1, 1.2.7.11). Catalysed by 2-oxoglutarate/2-oxoacid ferredoxin oxidoreductase subunit alpha: QTN59_03475; 2-oxoglutarate/2-oxoacid ferredoxin oxidoreductase subunit beta: QTN59_03480; pyruvate-ferredoxin/flavodoxin oxidoreductase: nifJ (QTN59_02770). Alternatively: Pyruvate + CoA + Oxidized flavodoxin <=> Acetyl-CoA + CO2 + Reduced flavodoxin (R10866, EC 1.2.8.1). Catalysed by pyruvate-ferredoxin/flavodoxin oxidoreductase: nifJ.
2) Pyruvate => Phosphoenolpyruvate. ATP + Pyruvate + H2O <=> AMP + Phosphoenolpyruvate + Orthophosphate (R00199, EC 2.7.9.2). Catalysed by pyruvate, water dikinase: ppsA (QTN59_08270).
3) Phosphoenolpyruvate => Oxaloacetate. Orthophosphate + Oxaloacetate <=> H2O + Phosphoenolpyruvate + CO2 (R00345, EC 4.1.1.31). Catalysed by phosphoenolpyruvate carboxylase: ppcA (QTN59_08390).
  Alternative to steps 2-3: Pyruvate => Oxaloacetate. ATP + Pyruvate + HCO3- <=> ADP + Orthophosphate + Oxaloacetate (R00344, EC 6.4.1.1). Catalysed by pyruvate carboxylase subunit B: QTN59_14705.
4) Oxaloacetate => (S)-Malate. (S)-Malate + NAD+ <=> Oxaloacetate + NADH + H+ (R00342, EC 1.1.1.37). Catalysed by malate dehydrogenase: mdh (QTN59_10500).
5) (S)-Malate <=> Fumarate. (S)-Malate <=> Fumarate + H2O (R01082, EC 4.2.1.2). Catalysed by fumarate hydratase, class I: QTN59_14530.
6) Fumarate <=> Succinate. Quinone + Succinate <=> Hydroquinone + Fumarate (R02164, EC 1.3.5.1). Catalysed by succinate dehydrogenase flavoprotein subunit: QTN59_20200; succinate dehydrogenase iron-sulfur subunit: QTN59_20230; succinate dehydrogenase cytochrome b subunit: QTN59_20195.
7) Succinate => Succinyl-CoA. ATP + Succinate + CoA <=> ADP + Orthophosphate + Succinyl-CoA (R00405, EC 6.2.1.5). Catalysed by succinyl-CoA synthetase alpha subunit: sucD (QTN59_01165); succinyl-CoA synthetase beta subunit: sucC (QTN59_01170).
8) Succinyl-CoA => 2-Oxoglutarate. 2 Reduced ferredoxin + Succinyl-CoA + CO2 + 2 H+ <=> 2 Oxidized ferredoxin + 2-Oxoglutarate + CoA (R01197, EC 1.2.7.11, 1.2.7.3). Catalysed by 2-oxoglutarate/2-oxoacid ferredoxin oxidoreductase subunit alpha: QTN59_03475; 2-oxoglutarate/2-oxoacid ferredoxin oxidoreductase subunit beta: QTN59_03480; 2-oxoglutarate ferredoxin oxidoreductase subunit delta: QTN59_03470; 2-oxoglutarate ferredoxin oxidoreductase subunit gamma: QTN59_03485.
9) 2-Oxoglutarate => Isocitrate. Isocitrate + NADP+ <=> 2-Oxoglutarate + CO2 + NADPH + H+ (R00267, EC 1.1.1.42). Catalysed by isocitrate dehydrogenase: QTN59_18155.
10) Isocitrate => cis-Aconitate. Isocitrate <=> cis-Aconitate + H2O (R01900, EC 4.2.1.3). Catalysed by aconitate hydratase: QTN59_02240, acnA (QTN59_03395).
11) cis-Aconitate => Citrate. Citrate <=> cis-Aconitate + H2O (R01325, EC 4.2.1.3). Catalysed by aconitate hydratase: QTN59_02240, acnA.
12) Citrate => (3S)-Citryl-CoA. Reaction R01322. No gene is listed for this step.
13) (3S)-Citryl-CoA => Oxaloacetate + Acetyl-CoA. (3S)-Citryl-CoA <=> Acetyl-CoA + Oxaloacetate (R00354, EC 4.1.3.34). Catalysed by citryl-CoA lyase: QTN59_05235.

[Reductive acetyl-CoA pathway (Wood-Ljungdahl pathway) (module M00377, partly present)]
1) CO2 => CO. CO + H2O + 2 Oxidized ferredoxin <=> CO2 + 2 Reduced ferredoxin + 2 H+ (R07157, EC 1.2.7.4). Catalysed by anaerobic carbon-monoxide dehydrogenase iron sulfur subunit: QTN59_02730; anaerobic carbon-monoxide dehydrogenase catalytic subunit: cooS (QTN59_00690), cooS (QTN59_02735).
2) From the substrate of step 1: CO2 => Formate. Reaction R00134 or R12754. No gene is listed for this step.
3) Formate + Tetrahydrofolate => 10-Formyltetrahydrofolate. Tetrahydrofolate + Formate + ATP <=> ADP + Orthophosphate + 10-Formyltetrahydrofolate (R00943, EC 6.3.4.3). Catalysed by formate--tetrahydrofolate ligase: QTN59_18690.
4) 10-Formyltetrahydrofolate => 5,10-Methenyltetrahydrofolate. 5,10-Methenyltetrahydrofolate + H2O <=> 10-Formyltetrahydrofolate + H+ (R01655, EC 3.5.4.9). Catalysed by methylenetetrahydrofolate dehydrogenase (NADP+) / methenyltetrahydrofolate cyclohydrolase: QTN59_00685.
5) 5,10-Methenyltetrahydrofolate => 5,10-Methylenetetrahydrofolate. 5,10-Methylenetetrahydrofolate + NADP+ <=> 5,10-Methenyltetrahydrofolate + NADPH (R01220, EC 1.5.1.5). Catalysed by methylenetetrahydrofolate dehydrogenase (NADP+) / methenyltetrahydrofolate cyclohydrolase: QTN59_00685.
6) 5,10-Methylenetetrahydrofolate => 5-Methyltetrahydrofolate. 5-Methyltetrahydrofolate + NAD+ <=> 5,10-Methylenetetrahydrofolate + NADH + H+ (R07168, EC 1.5.1.54). Catalysed by methylenetetrahydrofolate reductase (NADH): QTN59_04590, QTN59_12245.
7) CO + 5-Methyltetrahydrofolate => Tetrahydrofolate + Acetyl-CoA. 5-Methyltetrahydrofolate + Co(I) corrinoid protein + H+ <=> Methyl-Co(III) corrinoid protein + Tetrahydrofolate (R02289, EC 2.1.1.258). Catalysed by 5-methyltetrahydrofolate corrinoid/iron sulfur protein methyltransferase: QTN59_15335. Then: Acetyl-CoA + Co(I) corrinoid protein + H+ <=> CO + Methyl-Co(III) corrinoid protein + CoA (R08433, EC 2.3.1.169). Catalysed by acetyl-CoA synthase: acsB (QTN59_00700). Alternatively: Tetrahydrofolate + Acetyl-CoA <=> 5-Methyltetrahydrofolate + CoA + CO (R10243, EC 2.1.1.258, 2.3.1.169). Catalysed by acetyl-CoA decarbonylase/synthase, CODH/ACS complex subunit gamma: acsC (QTN59_00705); acetyl-CoA synthase: acsB; 5-methyltetrahydrofolate corrinoid/iron sulfur protein methyltransferase: QTN59_15335.

[Further reactions]
  Acetyl-CoA => Malonyl-CoA. ATP + Acetyl-CoA + HCO3- <=> ADP + Orthophosphate + Malonyl-CoA (R00742, EC 6.4.1.2). Catalysed by acetyl-CoA carboxylase carboxyl transferase subunit alpha: QTN59_06560.
  (S)-Methylmalonyl-CoA => (R)-Methylmalonyl-CoA. (R)-Methylmalonyl-CoA <=> (S)-Methylmalonyl-CoA (R02765, EC 5.1.99.1). Catalysed by methylmalonyl-CoA/ethylmalonyl-CoA epimerase: mce (QTN59_09375), QTN59_19325.
  (R)-Methylmalonyl-CoA <=> Succinyl-CoA (R00833, EC 5.4.99.2). Catalysed by methylmalonyl-CoA mutase, N-terminal domain: QTN59_11720; methylmalonyl-CoA mutase, C-terminal domain: QTN59_11735.
  Acetate => Acetyl-CoA. ATP + Acetate + CoA <=> AMP + Diphosphate + Acetyl-CoA (R00235, EC 6.2.1.1). Catalysed by acetyl-CoA synthetase: acs (QTN59_10370).

[Modules complete in this genome]
  Phosphate acetyltransferase-acetate kinase pathway, acetyl-CoA => acetate (M00579)
